Organism: Shewanella pealeana ATCC 700345. Proteins placed by automatic annotation (unreviewed entries).

Sub-pathway: FMN from riboflavin (ATP route)
Step 1 of 1: riboflavin kinase (EC 2.7.1.26); FAD synthase (EC 2.7.7.2). Genes: Spea_1082 (A8H1H2)
  riboflavin + ATP = FMN + ADP + H(+) [RHEA:14357]
  FMN + ATP + H(+) = FAD + diphosphate [RHEA:17237]

Pathway: FMN biosynthesis (cofactor biosynthesis) in Shewanella pealeana ATCC 700345.
